Poglut3
Organism: Mus musculus (translated from human by orthology)
Evidence: text mining, prediction, high-throughput screens or automatic expansion of pathway diagrams; not curated as such by hand
Identifier: G5E897
Protein name: Protein O-glucosyltransferase 3

Text-mined or predicted regulation:
1. Hif1a (Hypoxia-inducible factor 1-alpha) regulates transcription of Poglut3 [HTRIdb, PAZAR, DoRothEA confidence D; PMID 19828020]
2. Transcription factors without a cited paper, each regulates transcription of Poglut3: E2f6 [ENCODE-proximal]; Fos, Foxa1, Tfap2c [PAZAR, DoRothEA confidence D]